Protein biosynthesis > ribosome biogenesis > small ribosomal subunit (SSU) > SSU proteome > component RPS9
Hordeum vulgare, MapMan bin assignment (PLAZA 5.0)

Identifier: 17.1.3.1.10
Parent bin: Protein biosynthesis > ribosome biogenesis > small ribosomal subunit (SSU) > SSU proteome

Genes assigned to this bin (2):
- Horvu_MOREX_2H01G189200
- Horvu_MOREX_5H01G212100
